One subsystem of EMBL GEMs Lactobacillus hominis DSM 23910 CRBIP 24 179 type strain CRBIP 24 179, a genome-scale metabolic model of Lactobacillus hominis DSM 23910 CRBIP 24 179 type strain CRBIP 24 179: 3 reactions and 4 genes.
The model file names no subsystems; reactions are grouped by the subsystem or pathway that their identifiers have in BiGG, VMH, KEGG or MetaCyc, so a group may be only a fragment of its pathway.

- FMN + H+ + Nicotinamide adenine dinucleotide phosphate - reduced => Nicotinamide adenine dinucleotide phosphate + Flavin mononucleotide reduced in the cytosol. FMN reductase  NADPH dependent, encoded by BN55_RS06010.
- 2 H+ [cytosol] + 0.5 O2 [cytosol] + Menaquinol 7 [cytosol] => H2O [cytosol] + 2 H+ [extracellular space] + Menaquinone 7 [cytosol]. Menaquinol oxidase  71 protons, encoded by cydB and BN55_RS07740.
- H+ + Nicotinamide adenine dinucleotide - reduced + Menaquinone 7 => Nicotinamide adenine dinucleotide + Menaquinol 7 in the cytosol. NADH dehydrogenase  Menaquinone 7  no proton, encoded by BN55_RS01495.

Genes: cydB, BN55_RS07740, BN55_RS06010, BN55_RS01495

Subsystem: Membrane bioenergetics